Pentose and glucuronate interconversion in Paenilisteria rocourtiae

Class: Carbohydrate metabolism. Proteins placed by automatic annotation (unreviewed entries).

Member: mannonate dehydratase (EC 4.2.1.8). Genes: uxuA (DFP96_101500, A0A4R6ZS51)
  D-mannonate = 2-dehydro-3-deoxy-D-gluconate + H2O [RHEA:20097]
Member: glucuronate isomerase (EC 5.3.1.12). Genes: uxaC (DFP96_101501, A0A4R6ZTJ2)
  aldehydo-D-galacturonate = keto-D-tagaturonate [RHEA:27702]
  D-glucuronate = D-fructuronate [RHEA:13049]
